Protein modification > glycosylation > N-linked glycosylation > dolichol-phosphate-linked oligosaccharide precursor assembly > ALG13-ALG14 UDP-N-acetylglucosamine transferase heterodimer
Brassica rapa, MapMan bin assignment (PLAZA 5.0)

Identifier: 18.1.1.4.2
Parent bin: Protein modification > glycosylation > N-linked glycosylation > dolichol-phosphate-linked oligosaccharide precursor assembly
Child terms with annotated genes: Protein modification > glycosylation > N-linked glycosylation > dolichol-phosphate-linked oligosaccharide precursor assembly > ALG13-ALG14 UDP-N-acetylglucosamine transferase heterodimer > catalytic component ALG13 (1); Protein modification > glycosylation > N-linked glycosylation > dolichol-phosphate-linked oligosaccharide precursor assembly > ALG13-ALG14 UDP-N-acetylglucosamine transferase heterodimer > membrane-anchor component ALG14 (2)

Protein modification > glycosylation > N-linked glycosylation > dolichol-phosphate-linked oligosaccharide precursor assembly > ALG13-ALG14 UDP-N-acetylglucosamine transferase heterodimer > catalytic component ALG13 (1):
- BraA01t01985Z

Protein modification > glycosylation > N-linked glycosylation > dolichol-phosphate-linked oligosaccharide precursor assembly > ALG13-ALG14 UDP-N-acetylglucosamine transferase heterodimer > membrane-anchor component ALG14 (2):
- BraA01t00965Z
- BraA03t14197Z
